Organism: Brucella pseudogrignonensis. Proteins placed by automatic annotation (unreviewed entries).

Other members. Genes: metK (CEV34_1550, A0A256GJN8)

Pathway: S-adenosyl-L-methionine biosynthesis (amino-acid biosynthesis) in Brucella pseudogrignonensis.
